Pathway: Basal transcription factors - Spironucleus salmonicida
KEGG pathway ssao03022
Organism: Spironucleus salmonicida (Eukaryotes > Protists > Metamonada > Diplomonads)
The steps and any description are KEGG's general ones. This genome's genes are matched to them by orthology.
Only part of this genome's gene assignments is listed here.
Class: Genetic Information Processing > Transcription

[Genes]
  SS50377_27037 (94301060): cyclin-dependent kinase 7 [K02202; EC 2.7.11.22, 2.7.11.23]
  SS50377_23338 (94297361): transcription initiation factor TFIIH subunit 2 [K03142]
  SS50377_28320 (94302343): DNA excision repair protein ERCC-3 [K10843; EC 5.6.2.4]
  SS50377_26729 (94300752): DNA excision repair protein ERCC-2 [K10844; EC 5.6.2.3]
